Prephenate biosynthesis in Rhizobacter terrae

Class: Metabolic intermediate biosynthesis. Proteins placed by automatic annotation (unreviewed entries).

Sub-pathway: prephenate from chorismate
Step 1 of 1: chorismate mutase (EC 5.4.99.5); prephenate dehydratase (EC 4.2.1.51). Genes: DZC73_02455 (A0A3N7HVR0)
  chorismate = prephenate [RHEA:13897]
  prephenate + H(+) = 3-phenylpyruvate + CO2 + H2O [RHEA:21648]
